A KEGG organism pathway
Organism: Paracrocinitomix mangrovi (Prokaryotes > Bacteria > Bacteroidota > Paracrocinitomix)
Derived from the reference map by orthology, which does not show that the pathway is active here.

## Reaction sequence 1
Step 1: UDP => dUDP. dUDP + Thioredoxin disulfide + H2O <=> Thioredoxin + UDP (R02018, EC 1.17.4.1). Catalysed by ribonucleoside-diphosphate reductase alpha chain: K6119_09130; ribonucleoside-diphosphate reductase beta chain: K6119_09125.
Step 2: dUDP <=> dUTP. ATP + dUDP <=> ADP + dUTP (R02331, EC 2.7.4.6). Catalysed by nucleoside-diphosphate kinase: K6119_05120.
Step 3: dUTP => dUMP. dUTP + H2O <=> dUMP + Diphosphate (R02100, EC 3.6.1.23). Catalysed by dUTP diphosphatase: dut (K6119_13850).
Step 4: dUMP => dTMP. dUMP + 5,10-Methylenetetrahydrofolate <=> Dihydrofolate + dTMP (R02101, EC 2.1.1.45). Catalysed by thymidylate synthase: K6119_12445.
Step 5: dTMP => dTDP. ATP + dTMP <=> ADP + dTDP (R02094, EC 2.7.4.9). Catalysed by dTMP kinase: K6119_10920.
Step 6: dTDP <=> dTTP. ATP + dTDP <=> ADP + dTTP (R02093, EC 2.7.4.6). Catalysed by nucleoside-diphosphate kinase: K6119_05120.

## Reaction sequence 2
Step 1: UMP <=> UDP. ATP + UMP <=> ADP + UDP (R00158, EC 2.7.4.22). Catalysed by uridylate kinase: pyrH (K6119_07695).
Step 2: UDP <=> UTP. ATP + UDP <=> ADP + UTP (R00156, EC 2.7.4.6). Catalysed by nucleoside-diphosphate kinase: K6119_05120.
Step 3: UTP => CTP. ATP + UTP + Ammonia <=> ADP + Orthophosphate + CTP (R00571, EC 6.3.4.2). Catalysed by CTP synthase: K6119_18195. Alternatively: ATP + UTP + L-Glutamine + H2O <=> ADP + Orthophosphate + CTP + L-Glutamate (R00573, EC 6.3.4.2). Catalysed by CTP synthase: K6119_18195.
Step 4: CTP <=> CDP. ATP + CDP <=> ADP + CTP (R00570, EC 2.7.4.6). Catalysed by nucleoside-diphosphate kinase: K6119_05120.

## Reaction sequence 3
Step 1: ADP => dADP. dADP + Thioredoxin disulfide + H2O <=> Thioredoxin + ADP (R02017, EC 1.17.4.1). Catalysed by ribonucleoside-diphosphate reductase alpha chain: K6119_09130; ribonucleoside-diphosphate reductase beta chain: K6119_09125.
Step 2: dADP => dATP. ATP + dADP <=> ADP + dATP (R01137, EC 2.7.4.6). Catalysed by nucleoside-diphosphate kinase: K6119_05120.
Step 3: New starting compound: GDP => dGDP. dGDP + Thioredoxin disulfide + H2O <=> GDP + Thioredoxin (R02019, EC 1.17.4.1). Catalysed by ribonucleoside-diphosphate reductase alpha chain: K6119_09130; ribonucleoside-diphosphate reductase beta chain: K6119_09125.
Step 4: dGDP => dGTP. ATP + dGDP <=> ADP + dGTP (R01857, EC 2.7.4.6). Catalysed by nucleoside-diphosphate kinase: K6119_05120.
Step 5: New starting compound: CDP => dCDP. dCDP + Thioredoxin disulfide + H2O <=> Thioredoxin + CDP (R02024, EC 1.17.4.1). Catalysed by ribonucleoside-diphosphate reductase alpha chain: K6119_09130; ribonucleoside-diphosphate reductase beta chain: K6119_09125.
Step 6: dCDP <=> dCTP. ATP + dCDP <=> ADP + dCTP (R02326, EC 2.7.4.6). Catalysed by nucleoside-diphosphate kinase: K6119_05120.
Step 7: New starting compound: UDP => dUDP. Reaction R02018 (K6119_09130, K6119_09125), as in step 1 of reaction sequence 1.
Step 8: dUDP <=> dUTP. Reaction R02331 (K6119_05120), as in step 2 of reaction sequence 1.

## Reaction sequence 4
Step 1: L-Glutamine => Carbamoyl phosphate. 2 ATP + L-Glutamine + HCO3- + H2O <=> 2 ADP + Orthophosphate + L-Glutamate + Carbamoyl phosphate (R00575, EC 6.3.5.5). Catalysed by carbamoyl-phosphate synthase large subunit: K6119_04515, carB (K6119_04570); carbamoyl-phosphate synthase small subunit: carA (K6119_06395).
Step 2: Carbamoyl phosphate => N-Carbamoyl-L-aspartate. Carbamoyl phosphate + L-Aspartate <=> Orthophosphate + N-Carbamoyl-L-aspartate (R01397, EC 2.1.3.2). Catalysed by aspartate carbamoyltransferase catalytic subunit: K6119_03305.
Step 3: N-Carbamoyl-L-aspartate <=> (S)-Dihydroorotate. (S)-Dihydroorotate + H2O <=> N-Carbamoyl-L-aspartate (R01993, EC 3.5.2.3). Catalysed by dihydroorotase: K6119_02410, K6119_11725.
Step 4: (S)-Dihydroorotate <=> Orotate. (S)-Dihydroorotate + Quinone <=> Orotate + Hydroquinone (R01868, EC 1.3.5.2). Catalysed by dihydroorotate dehydrogenase: K6119_05380.
Step 5: Orotate + 5-Phospho-alpha-D-ribose 1-diphosphate <=> Orotidine 5'-phosphate. Orotidine 5'-phosphate + Diphosphate <=> Orotate + 5-Phospho-alpha-D-ribose 1-diphosphate (R01870, EC 2.4.2.10). Catalysed by orotate phosphoribosyltransferase: pyrE (K6119_18395).
Step 6: Orotidine 5'-phosphate => UMP. Orotidine 5'-phosphate <=> UMP + CO2 (R00965, EC 4.1.1.23). Catalysed by orotidine-5'-phosphate decarboxylase: pyrF (K6119_14840).

## Further reactions
  Uracil => UMP. UMP + Diphosphate <=> Uracil + 5-Phospho-alpha-D-ribose 1-diphosphate (R00966, EC 2.4.2.9). Catalysed by uracil phosphoribosyltransferase: upp (K6119_16740); pyrimidine operon attenuation protein / uracil phosphoribosyltransferase: pyrR (K6119_03310), K6119_04580.
  UMP => Uridine. UMP + H2O <=> Uridine + Orthophosphate (R00963, EC 3.1.3.5). Catalysed by 5'-nucleotidase: K6119_01035; 5'/3'-nucleotidase: surE (K6119_05260).
  Uridine => UMP. ATP + Uridine <=> ADP + UMP (R00964, EC 2.7.1.48). Catalysed by uridine kinase: K6119_12905.
  Uridine => UMP. UTP + Uridine <=> UDP + UMP (R00967). Catalysed by uridine kinase: K6119_12905.
  Uridine => UMP. GTP + Uridine <=> GDP + UMP (R00968, EC 2.7.1.48). Catalysed by uridine kinase: K6119_12905.
  Uridine => UMP. ITP + Uridine <=> IDP + UMP (R00970). Catalysed by uridine kinase: K6119_12905.
  Uridine <=> Uracil. Uridine + Orthophosphate <=> Uracil + alpha-D-Ribose 1-phosphate (R01876, EC 2.4.2.3). Catalysed by uridine phosphorylase: K6119_05015.
  Uridine => UMP. dGTP + Uridine <=> dGDP + UMP (R01880). Catalysed by uridine kinase: K6119_12905.
  Uridine => UMP. dTTP + Uridine <=> dTDP + UMP (R02097). Catalysed by uridine kinase: K6119_12905.
  Uridine => UMP. dCTP + Uridine <=> dCDP + UMP (R02327). Catalysed by uridine kinase: K6119_12905.
  Uridine => UMP. dUTP + Uridine <=> dUDP + UMP (R02332). Catalysed by uridine kinase: K6119_12905.
  dUMP => dUDP. ATP + dUMP <=> ADP + dUDP (R02098, EC 2.7.4.9). Catalysed by dTMP kinase: K6119_10920.
  dUMP => Deoxyuridine. dUMP + H2O <=> Deoxyuridine + Orthophosphate (R02102, EC 3.1.3.5). Catalysed by 5'-nucleotidase: K6119_01035; 5'/3'-nucleotidase: surE.
  Deoxyuridine => dUMP. ATP + Deoxyuridine <=> ADP + dUMP (R02099, EC 2.7.1.21). Catalysed by thymidine kinase: K6119_13460.
  Deoxyuridine <=> Uracil. Deoxyuridine + Orthophosphate <=> Uracil + 2-Deoxy-D-ribose 1-phosphate (R02484, EC 2.4.2.3). Catalysed by uridine phosphorylase: K6119_05015.
  dTMP => Thymidine. dTMP + H2O <=> Thymidine + Orthophosphate (R01569, EC 3.1.3.5). Catalysed by 5'-nucleotidase: K6119_01035; 5'/3'-nucleotidase: surE.
  Thymidine => dTMP. ATP + Thymidine <=> ADP + dTMP (R01567, EC 2.7.1.21). Catalysed by thymidine kinase: K6119_13460.
  dTTP => dTMP. dTTP + H2O <=> dTMP + Diphosphate (R11323, EC 3.6.1.-). Catalysed by nucleoside triphosphate pyrophosphatase: K6119_17135.
  UTP => UMP. UTP + H2O <=> UMP + Diphosphate (R00662, EC 3.6.1.-). Catalysed by nucleoside triphosphate pyrophosphatase: K6119_17135.
  CTP => CMP. CTP + H2O <=> CMP + Diphosphate (R00515, EC 3.6.1.-). Catalysed by nucleoside triphosphate pyrophosphatase: K6119_17135.
  Cytidine => CMP. ATP + Cytidine <=> ADP + CMP (R00513, EC 2.7.1.48). Catalysed by uridine kinase: K6119_12905.
  CMP => Cytidine. CMP + H2O <=> Cytidine + Orthophosphate (R00511, EC 3.1.3.5). Catalysed by 5'-nucleotidase: K6119_01035; 5'/3'-nucleotidase: surE.
  Cytidine => CMP. UTP + Cytidine <=> UDP + CMP (R00516). Catalysed by uridine kinase: K6119_12905.
  CMP <=> CDP. ATP + CMP <=> ADP + CDP (R00512, EC 2.7.4.25). Catalysed by CMP/dCMP kinase: cmk (K6119_18845).
  dCMP => dUMP. dCMP + H2O <=> dUMP + Ammonia (R01663, EC 3.5.4.12). Catalysed by dCMP deaminase: K6119_14420.
  dCMP => Deoxycytidine. dCMP + H2O <=> Deoxycytidine + Orthophosphate (R01664, EC 3.1.3.5). Catalysed by 5'-nucleotidase: K6119_01035; 5'/3'-nucleotidase: surE.
  Deoxycytidine => dCMP. ATP + Deoxycytidine <=> ADP + dCMP (R01666, EC 2.7.1.74). Catalysed by deoxyadenosine/deoxycytidine kinase: K6119_08210.
  dCMP <=> dCDP. ATP + dCMP <=> ADP + dCDP (R01665, EC 2.7.4.25). Catalysed by CMP/dCMP kinase: cmk.
  2'-Deoxy-5-hydroxymethylcytidine-5'-diphosphate => 2'-Deoxy-5-hydroxymethylcytidine-5'-triphosphate. 2'-Deoxy-5-hydroxymethylcytidine-5'-diphosphate + ATP <=> 2'-Deoxy-5-hydroxymethylcytidine-5'-triphosphate + ADP (R00139, EC 2.7.4.6). Catalysed by nucleoside-diphosphate kinase: K6119_05120.
  Deoxycytidine => Deoxyuridine. Deoxycytidine + H2O <=> Deoxyuridine + Ammonia (R02485, EC 3.5.4.5). Catalysed by cytidine deaminase: K6119_06850.
  Cytidine => CMP. GTP + Cytidine <=> GDP + CMP (R00517, EC 2.7.1.48). Catalysed by uridine kinase: K6119_12905.
  Cytidine => CMP. dATP + Cytidine <=> dADP + CMP (R01548). Catalysed by uridine kinase: K6119_12905.
  Cytidine => Uridine. Cytidine + H2O <=> Uridine + Ammonia (R01878, EC 3.5.4.5). Catalysed by cytidine deaminase: K6119_06850.
  Cytidine => CMP. dGTP + Cytidine <=> dGDP + CMP (R02091). Catalysed by uridine kinase: K6119_12905.
  Cytidine => CMP. dCTP + Cytidine <=> dCDP + CMP (R02371). Catalysed by uridine kinase: K6119_12905.
  Cytidine => CMP. dUTP + Cytidine <=> dUDP + CMP (R02372). Catalysed by uridine kinase: K6119_12905.
  3'-UMP => Uridine. 3'-UMP + H2O <=> Uridine + Orthophosphate (R01877, EC 3.1.3.6). Catalysed by 5'/3'-nucleotidase: surE.
  3'-CMP => Cytidine. 3'-CMP + H2O <=> Cytidine + Orthophosphate (R02370, EC 3.1.3.6). Catalysed by 5'/3'-nucleotidase: surE.

This pathway is Pyrimidine metabolism - Paracrocinitomix mangrovi.
KEGG pathway crm00240
Class: Metabolism > Nucleotide metabolism

## Modules complete in this genome
  Pyrimidine ribonucleotide biosynthesis, UMP => UDP/UTP,CDP/CTP (M00052)
  Deoxyribonucleotide biosynthesis, ADP/GDP/CDP/UDP => dATP/dGTP/dCTP/dUTP (M00053)
  Pyrimidine deoxyribonucleotide biosynthesis, UDP => dTTP (M00938)
